S-adenosyl-L-methionine biosynthesis in Bartonella koehlerae C-29

Class: Amino-acid biosynthesis. Proteins placed by automatic annotation (unreviewed entries).

Other members. Genes: O9A_00513 (A0A067W6X1)
